Biotin biosynthesis in Asticcacaulis taihuensis

Class: Cofactor biosynthesis. Proteins placed by automatic annotation (unreviewed entries).

Sub-pathway: biotin from 7,8-diaminononanoate
Step 2 of 2: biotin synthase (EC 2.8.1.6). Genes: bioB (SAMN02927928_2778, A0A1G4SP44)
  (4R,5S)-dethiobiotin + (sulfur carrier)-SH + 2 reduced [2Fe-2S]-[ferredoxin] + 2 S-adenosyl-L-methionine = (sulfur carrier)-H + biotin + 2 5'-deoxyadenosine + 2 L-methionine + 2 oxidized [2Fe-2S]-[ferredoxin] [RHEA:22060]
